Peptidoglycan biosynthesis in Brenneria salicis ATCC 15712 = DSM 30166

Class: Cell wall biogenesis. Proteins placed by automatic annotation (unreviewed entries).

Member: D-alanine--D-alanine ligase (EC 6.3.2.4). Genes: ddl (DES54_102118, A0A366IDD6)
  2 D-alanine + ATP = D-alanyl-D-alanine + ADP + phosphate + H(+) [RHEA:11224]
Member: UDP-N-acetylmuramate dehydrogenase (EC 1.3.1.98). Genes: murB (DES54_1812, A0A366HXC3)
  UDP-N-acetyl-alpha-D-muramate + NADP(+) = UDP-N-acetyl-3-O-(1-carboxyvinyl)-alpha-D-glucosamine + NADPH + H(+) [RHEA:12248]
Member: glutamate racemase (EC 5.1.1.3). Genes: murI (DES54_1091, A0A366I7V3)
  L-glutamate = D-glutamate [RHEA:12813]
Member: UDP-N-acetylmuramoyl-L-alanine--D-glutamate ligase (EC 6.3.2.9). Genes: murD (DES54_102122, A0A366IAC8)
  UDP-N-acetyl-alpha-D-muramoyl-L-alanine + D-glutamate + ATP = UDP-N-acetyl-alpha-D-muramoyl-L-alanyl-D-glutamate + ADP + phosphate + H(+) [RHEA:16429]
Member: UDP-N-acetylglucosamine 1-carboxyvinyltransferase (EC 2.5.1.7). Genes: murA (DES54_10591, A0A366IAK9)
  phosphoenolpyruvate + UDP-N-acetyl-alpha-D-glucosamine = UDP-N-acetyl-3-O-(1-carboxyvinyl)-alpha-D-glucosamine + phosphate [RHEA:18681]
Member: UDP-N-acetylmuramate--L-alanine ligase (EC 6.3.2.8). Genes: murC (DES54_102119, A0A366ICA9)
  UDP-N-acetyl-alpha-D-muramate + L-alanine + ATP = UDP-N-acetyl-alpha-D-muramoyl-L-alanine + ADP + phosphate + H(+) [RHEA:23372]
Member: UDP-N-acetylmuramoyl-L-alanyl-D-glutamate--2,6-diaminopimelate ligase (EC 6.3.2.13). Genes: murE (DES54_102125, A0A366ICW2)
  UDP-N-acetyl-alpha-D-muramoyl-L-alanyl-D-glutamate + meso-2,6-diaminopimelate + ATP = UDP-N-acetyl-alpha-D-muramoyl-L-alanyl-gamma-D-glutamyl-meso-2,6-diaminopimelate + ADP + phosphate + H(+) [RHEA:23676]
Member: peptidoglycan glycosyltransferase (EC 2.4.99.28). Genes: DES54_1256 (A0A366I452), mtgA (DES54_10574, A0A366I7N1), DES54_11138 (A0A366I851), ftsW (DES54_102121, A0A366IAC7), mrdB (DES54_101103, A0A366ICR5)
  [GlcNAc-(1->4)-Mur2Ac(oyl-L-Ala-gamma-D-Glu-L-Lys-D-Ala-D-Ala)](n)-di-trans,octa-cis-undecaprenyl diphosphate + beta-D-GlcNAc-(1->4)-Mur2Ac(oyl-L-Ala-gamma-D-Glu-L-Lys-D-Ala-D-Ala)-di-trans,octa-cis-undecaprenyl diphosphate = [GlcNAc-(1->4)-Mur2Ac(oyl-L-Ala-gamma-D-Glu-L-Lys-D-Ala-D-Ala)](n+1)-di-trans,octa-cis-undecaprenyl diphosphate + di-trans,octa-cis-undecaprenyl diphosphate + H(+) [RHEA:23708]
Member: UDP-N-acetylmuramoyl-tripeptide--D-alanyl-D-alanine ligase (EC 6.3.2.10). Genes: murF (DES54_102124, A0A366ICV4)
  D-alanyl-D-alanine + UDP-N-acetyl-alpha-D-muramoyl-L-alanyl-gamma-D-glutamyl-meso-2,6-diaminopimelate + ATP = UDP-N-acetyl-alpha-D-muramoyl-L-alanyl-gamma-D-glutamyl-meso-2,6-diaminopimeloyl-D-alanyl-D-alanine + ADP + phosphate + H(+) [RHEA:28374]
Member: phospho-N-acetylmuramoyl-pentapeptide-transferase (EC 2.7.8.13). Genes: mraY (DES54_102123, A0A366IAC9)
  UDP-N-acetyl-alpha-D-muramoyl-L-alanyl-gamma-D-glutamyl-meso-2,6-diaminopimeloyl-D-alanyl-D-alanine + di-trans,octa-cis-undecaprenyl phosphate = di-trans,octa-cis-undecaprenyl diphospho-N-acetyl-alpha-D-muramoyl-L-alanyl-D-glutamyl-meso-2,6-diaminopimeloyl-D-alanyl-D-alanine + UMP [RHEA:28386]
Member: undecaprenyldiphospho-muramoylpentapeptide beta-N-acetylglucosaminyltransferase (EC 2.4.1.227). Genes: murG (DES54_102120, A0A366IBV1)
  di-trans,octa-cis-undecaprenyl diphospho-N-acetyl-alpha-D-muramoyl-L-alanyl-D-glutamyl-meso-2,6-diaminopimeloyl-D-alanyl-D-alanine + UDP-N-acetyl-alpha-D-glucosamine = di-trans,octa-cis-undecaprenyl diphospho-[N-acetyl-alpha-D-glucosaminyl-(1->4)]-N-acetyl-alpha-D-muramoyl-L-alanyl-D-glutamyl-meso-2,6-diaminopimeloyl-D-alanyl-D-alanine + UDP + H(+) [RHEA:31227]
Other members. Genes: DES54_13443 (A0A366HZW9), DES54_1209 (A0A366I2E0), DES54_11648 (A0A366I451), DES54_11434 (A0A366I493), murJ (DES54_11512, A0A366I6S3), ftsI (DES54_102126, A0A366IAK4), DES54_101105 (A0A366IB93), DES54_101298 (A0A366IBS9), mrdA (DES54_101102, A0A366ID77)
